Organism: Calidifontibacter indicus. Proteins placed by automatic annotation (unreviewed entries).

Sub-pathway: iminoaspartate from L-aspartate (oxidase route)
Step 1 of 1: L-aspartate oxidase (EC 1.4.3.16). Genes: DFJ65_1807 (A0A3D9UN88)
  L-aspartate + O2 = iminosuccinate + H2O2 [RHEA:25876]

Sub-pathway: nicotinate D-ribonucleotide from nicotinate
Step 1 of 1: nicotinate phosphoribosyltransferase (EC 6.3.4.21). Genes: DFJ65_1593 (A0A3D9V0G8)
  5-phospho-alpha-D-ribose 1-diphosphate + nicotinate + ATP + H2O = nicotinate beta-D-ribonucleotide + ADP + phosphate + diphosphate [RHEA:36163]

Sub-pathway: quinolinate from L-kynurenine
Step 2 of 3: kynureninase (EC 3.7.1.3). Genes: kynU (DFJ65_0272, A0A3D9UJ60)
  3-hydroxy-L-kynurenine + H2O = 3-hydroxyanthranilate + L-alanine + H(+) [RHEA:25143]
  L-kynurenine + H2O = anthranilate + L-alanine + H(+) [RHEA:16813]

Sub-pathway: nicotinate D-ribonucleotide from quinolinate
Step 1 of 1: nicotinate-nucleotide diphosphorylase (carboxylating) (EC 2.4.2.19). Genes: DFJ65_1806 (A0A3D9UNC1)
  nicotinate beta-D-ribonucleotide + CO2 + diphosphate = quinolinate + 5-phospho-alpha-D-ribose 1-diphosphate + 2 H(+) [RHEA:12733]

Sub-pathway: deamido-NAD(+) from nicotinate D-ribonucleotide
Step 1 of 1: nicotinate-nucleotide adenylyltransferase (EC 2.7.7.18). Genes: nadD (DFJ65_1775, A0A3D9UN55)
  nicotinate beta-D-ribonucleotide + ATP + H(+) = deamido-NAD(+) + diphosphate [RHEA:22860]

Sub-pathway: NAD(+) from deamido-NAD(+) (L-Gln route)
Step 1 of 1: NAD(+) synthase (glutamine-hydrolyzing) (EC 6.3.5.1). Genes: nadE (DFJ65_0188, A0A3D9UTD7)
  deamido-NAD(+) + L-glutamine + ATP + H2O = L-glutamate + AMP + diphosphate + NAD(+) + H(+) [RHEA:24384]

Not placed at a step:
Other members. Genes: DFJ65_1808 (A0A3D9UMU9)

Pathway: NAD(+) biosynthesis (cofactor biosynthesis) in Calidifontibacter indicus.
